L-leucine degradation in Nothocercus julius

Class: Amino-acid degradation. Proteins placed by automatic annotation (unreviewed entries).

Sub-pathway: (S)-3-hydroxy-3-methylglutaryl-CoA from 3-isovaleryl-CoA
Step 1 of 3: isovaleryl-CoA dehydrogenase (EC 1.3.8.4); short-chain acyl-CoA dehydrogenase (EC 1.3.8.1). Genes: Ivd (NOTJUL_R02593, A0A7K7WRE9)
  3-methylbutanoyl-CoA + oxidized [electron-transfer flavoprotein] + H(+) = 3-methylbut-2-enoyl-CoA + reduced [electron-transfer flavoprotein] [RHEA:12276]
  hexanoyl-CoA + oxidized [electron-transfer flavoprotein] + H(+) = (2E)-hexenoyl-CoA + reduced [electron-transfer flavoprotein] [RHEA:43464]
  butanoyl-CoA + oxidized [electron-transfer flavoprotein] + H(+) = (2E)-butenoyl-CoA + reduced [electron-transfer flavoprotein] [RHEA:24004]
  pentanoyl-CoA + oxidized [electron-transfer flavoprotein] + H(+) = (2E)-pentenoyl-CoA + reduced [electron-transfer flavoprotein] [RHEA:43456]
Step 2 of 3: methylcrotonoyl-CoA carboxylase (EC 6.4.1.4). Genes: Mccc2_0 (NOTJUL_R07643, A0A7K7WB67), Mccc2_1 (NOTJUL_R13902, A0A7K7WJ90)
  3-methylbut-2-enoyl-CoA + hydrogencarbonate + ATP = 3-methyl-(2E)-glutaconyl-CoA + ADP + phosphate + H(+) [RHEA:13589]
